Rathayibacter_sp__Leaf296_SEED_model (roschlec/phdproject): Lipopolysaccharide biosynthesis
Organism: Rathayibacter sp. Leaf296
18 reactions and 2 genes.
The model file names no subsystems; reactions are grouped by the subsystem or pathway that their identifiers have in BiGG, VMH, KEGG or MetaCyc, so a group may be only a fragment of its pathway.

1. D glycero beta D manno heptose 7 phosphate aldose ketose isomerase, EC 5.3.1.28
   Sedoheptulose7-phosphate -> D-Glycero-D-manno-heptose7-phosphate  (cytosol_0)
   Genes: unknown gene

2. ATP D glycero beta D manno heptose 7 phosphate 1 phosphotransferase, EC 2.7.1.167
   ATP + D-Glycero-D-manno-heptose7-phosphate -> D-Glycero-D-manno-heptose1-7-bisphosphate + ADP + H+  (cytosol_0)
   Genes: unknown gene

3. D glycero beta D manno heptose 1 7 bisphosphate 7 phosphohydrolase, EC 3.1.3.82
   H2O + D-Glycero-D-manno-heptose1-7-bisphosphate -> Phosphate + D-Glycero-D-manno-heptose1-phosphate  (cytosol_0)
   Genes: fig|1736327.6.peg.2795

4. ATP D glycero beta D manno heptose 1 phosphate adenylyltransferase, EC 2.7.7.70
   ATP + D-Glycero-D-manno-heptose1-phosphate -> PPi + ADP-D-glycero-D-manno-heptose  (cytosol_0)
   Genes: unknown gene

5. ADP-D-glycero-D-manno-heptose 6-epimerase, EC 5.1.3.20
   ADP-D-glycero-D-manno-heptose -> ADP-L-glycero-D-manno-heptose  (cytosol_0)
   Genes: unknown gene

6. 3 Hydroxytetradecanoly acyl carrier protein UDP N acetyl glucosamine 3 O 3 hydroxytetradecanoyltransferase, EC 2.3.1.129
   H+ + HMA + UDP-N-acetylglucosamine -> ACP + UDP-3-O-(beta-hydroxymyristoyl)-N-acetylglucosamine  (cytosol_0)
   Genes: unknown gene

7. UDP 3 O 3R 3 hydroxymyristoyl N acetylglucosamine amidohydrolase, EC 3.5.1.108
   H2O + UDP-3-O-(beta-hydroxymyristoyl)-N-acetylglucosamine -> UDP-3-O-(beta-hydroxymyristoyl)-D-glucosamine + Acetate  (cytosol_0)
   Genes: unknown gene

8. 3R 3 hydroxymyristoyl acyl carrier protein UDP 3 O 3R 3 hydroxymyristoyl alpha D glucosamine N acetyltransferase, EC 2.3.1.191
   HMA + UDP-3-O-(beta-hydroxymyristoyl)-D-glucosamine -> UDP-2,3-bis(3-hydroxytetradecanoyl)glucosamine + ACP  (cytosol_0)
   Genes: unknown gene

9. UDP 2 3 bis3R 3 hydroxymyristoyl alpha D glucosamine 2 3 bis3R 3 hydroxymyristoyl beta D glucosaminyl 1 phosphate phosphohydrolase, EC 3.6.1.54
   H2O + UDP-2,3-bis(3-hydroxytetradecanoyl)glucosamine -> UMP + Lipid X + 2 H+  (cytosol_0)
   Genes: unknown gene

10. UDP 2 3 bis3 hydroxytetradecanoylglucosamine 2 3 bis 3 hydroxytetradecanoyl alpha D glucosaminyl 1 phosphate 2 3 bis3 hydroxytetradecanoyl glucosaminyltransferase, EC 2.4.1.182
   Lipid X + UDP-2,3-bis(3-hydroxytetradecanoyl)glucosamine -> UDP + Lipid A disaccharide  (cytosol_0)
   Genes: unknown gene

11. ATP 2 3 2 3 tetrakis3 hydroxytetradecanoyl D glucosaminyl beta D 1 6 glucosaminyl alpha phosphate 4 O phosphotransferase, EC 2.7.1.130
   ATP + Lipid A disaccharide -> H+ + Lipid IV(A) + ADP  (cytosol_0)
   Genes: unknown gene

12. CMP 3 deoxy D manno oct 2 ulosonate lipid IVA 3 deoxy D manno oct 2 ulosonate transferase, EC 2.4.99.12
   CMP-KDO + Lipid IV(A) -> H+ + KDO-lipid IV(A) + CMP  (cytosol_0)
   Genes: unknown gene

13. CMP 3 deoxy D manno oct 2 ulosonate KDO lipid IVA 3 deoxy D manno oct 2 ulosonate transferase, EC 2.4.99.13
   CMP-KDO + KDO-lipid IV(A) -> H+ + CMP + kdo2-lipid iva  (cytosol_0)
   Genes: unknown gene

14. Endotoxin Synthesis (lauroyl transferase), EC 2.3.1.-, 2.3.1.241
   Dodecanoyl-ACP + kdo2-lipid iva -> ACP + Lauroyl-KDO2-lipid IV(A)  (cytosol_0)
   Genes: unknown gene

15. Endotoxin Synthesis (myristoyl transferase), EC 2.3.1.-
   Lauroyl-KDO2-lipid IV(A) + Myristoyl-ACP -> kdo2-lipid a + ACP  (cytosol_0)
   Genes: unknown gene

16. phosphoenolpyruvate D arabinose 5 phosphate C 1 carboxyvinyltransferase phosphate hydrolysing 2 carboxy 2 oxoethyl forming, EC 2.5.1.55, 4.1.2.16
   Phosphoenolpyruvate + D-Arabinose5-phosphate + H2O -> Phosphate + 3-Deoxy-D-manno-octulosonate8-phosphate  (cytosol_0)
   Genes: unknown gene

17. 3-Deoxy-D-manno-octulosonate-8-phosphate 8-phosphohydrolase, EC 3.1.3.45
   3-Deoxy-D-manno-octulosonate8-phosphate + H2O -> Phosphate + KDO  (cytosol_0)
   Genes: unknown gene

18. CTP:3-deoxy-D-manno-octulosonate cytidylyltransferase, EC 2.7.7.38
   CTP + KDO -> PPi + H+ + CMP-KDO  (cytosol_0)
   Genes: fig|1736327.6.peg.1533

Genes: fig|1736327.6.peg.2795, fig|1736327.6.peg.1533